Organism: Arabidopsis thaliana
Source: MapMan bin assignment (MapMan store resource 532)

Genes assigned to this bin (2):
- AT1G75510 (Transcription initiation factor IIF, beta subunit)
- AT3G52270 (Transcription initiation factor IIF, beta subunit)

MapMan bin: RNA biosynthesis > RNA polymerase II-dependent transcription > transcription initiation > TFIIf basal transcription factor heterodimer > subunit beta
Identifier: 15.3.3.4.2
Parent bin: RNA biosynthesis > RNA polymerase II-dependent transcription > transcription initiation > TFIIf basal transcription factor heterodimer
